# Sulfur relay system - Clostridium intestinale
KEGG pathway cint04122
Organism: Clostridium intestinale (Prokaryotes > Bacteria > Clostridia > Clostridium)
Derived from the reference map by orthology, which does not show that the pathway is active here.
Only part of this genome's gene assignments is listed here.
Class: Genetic Information Processing > Folding, sorting and degradation

## Genes
  mnmA (HZF06_09405): tRNA-uridine 2-sulfurtransferase [K00566; EC 2.8.1.13]
  thiI (HZF06_05815): tRNA uracil 4-sulfurtransferase [K03151; EC 2.8.1.4]
  thiS (HZF06_00510): sulfur carrier protein [K03154]
  thiS (HZF06_05730): sulfur carrier protein [K03154]
  moaC (HZF06_02165): cyclic pyranopterin monophosphate synthase [K03637; EC 4.6.1.17]
  moaA (HZF06_02185): GTP 3',8-cyclase [K03639; EC 4.1.99.22]
